MapMan bin: External stimuli response > temperature > Hsp (heat-shock-responsive protein) families > Hsp70 family > DnaK protein
Species: Arabidopsis thaliana
Database: MapMan bin assignment (Mercator4 X4, Ensembl Plants 39)
Identifier: 26.3.2.3.1
Parent bin: External stimuli response > temperature > Hsp (heat-shock-responsive protein) families > Hsp70 family

Genes assigned to this bin (11):
- HSP70T-2 (heat-shock protein 70T-2)
- BIP3 (Heat shock protein 70 (Hsp 70) family protein)
- HSC70-1 (heat shock cognate protein 70-1)
- Hsp70-2 (Heat shock protein 70 (Hsp 70) family protein)
- mtHsc70-1 (mitochondrial heat shock protein 70-1)
- BIP2 (Heat shock protein 70 (Hsp 70) family protein)
- ERD2
- BIP1 (heat shock protein 70 (Hsp 70) family protein)
- Hsp70b (heat shock protein 70B)
- HSP70 (heat shock protein 70)
- AT3G09440 (Heat shock protein 70 (Hsp 70) family protein)
